Arginine and proline metabolism - Jonesia denitrificans
KEGG pathway jde00330
Organism: Jonesia denitrificans (Prokaryotes > Bacteria > Actinomycetota > Jonesia)
Projected from a reference pathway through KEGG orthologs, so not all of it need apply to this organism.
Class: Metabolism > Amino acid metabolism

Proline biosynthesis, glutamate => proline (module M00015, complete in this genome)
1) L-Glutamate => L-Glutamyl 5-phosphate. ATP + L-Glutamate <=> ADP + L-Glutamyl 5-phosphate (R00239, EC 2.7.2.11). Catalysed by glutamate 5-kinase: Jden_1649.
2) L-Glutamyl 5-phosphate => L-Glutamate 5-semialdehyde. L-Glutamate 5-semialdehyde + Orthophosphate + NADP+ <=> L-Glutamyl 5-phosphate + NADPH + H+ (R03313, EC 1.2.1.41). Catalysed by glutamate-5-semialdehyde dehydrogenase: Jden_1645.
3) L-Glutamate 5-semialdehyde <=> (S)-1-Pyrroline-5-carboxylate. L-Glutamate 5-semialdehyde <=> (S)-1-Pyrroline-5-carboxylate + H2O (R03314). Non-enzymatic.
4) (S)-1-Pyrroline-5-carboxylate <=> L-Proline. L-Proline + NADP+ <=> (S)-1-Pyrroline-5-carboxylate + NADPH + H+ (R01251, EC 1.5.1.2). Catalysed by pyrroline-5-carboxylate reductase: Jden_0968.

Further reactions
- N4-Acetylaminobutanal => 4-Acetamidobutanoate. N4-Acetylaminobutanal + NAD+ + H2O <=> 4-Acetamidobutanoate + NADH + H+ (R05050, EC 1.2.1.3). Catalysed by aldehyde dehydrogenase (NAD+): Jden_1965.
- (S)-1-Pyrroline-5-carboxylate <=> L-Proline. L-Proline + NAD+ <=> (S)-1-Pyrroline-5-carboxylate + NADH + H+ (R01248, EC 1.5.1.2). Catalysed by pyrroline-5-carboxylate reductase: Jden_0968.
- 4-Aminobutyraldehyde => 4-Aminobutanoate. 4-Aminobutyraldehyde + NADP+ + H2O <=> 4-Aminobutanoate + NADPH + H+ (R01986, EC 1.2.1.3). Catalysed by aldehyde dehydrogenase (NAD+): Jden_1965.
- 4-Aminobutyraldehyde => 4-Aminobutanoate. 4-Aminobutyraldehyde + NAD+ + H2O <=> 4-Aminobutanoate + NADH + H+ (R02549, EC 1.2.1.3). Catalysed by aldehyde dehydrogenase (NAD+): Jden_1965.
- L-1-Pyrroline-3-hydroxy-5-carboxylate => Hydroxyproline. Hydroxyproline + NAD+ <=> L-1-Pyrroline-3-hydroxy-5-carboxylate + NADH + H+ (R03291, EC 1.5.1.2). Catalysed by pyrroline-5-carboxylate reductase: Jden_0968.
- L-1-Pyrroline-3-hydroxy-5-carboxylate => Hydroxyproline. Hydroxyproline + NADP+ <=> L-1-Pyrroline-3-hydroxy-5-carboxylate + NADPH + H+ (R03293, EC 1.5.1.2). Catalysed by pyrroline-5-carboxylate reductase: Jden_0968.

Modules complete in this genome
- Proline biosynthesis, glutamate => proline (M00015)
